Pentose and glucuronate interconversion in Bacteroides stercorirosoris

Class: Carbohydrate metabolism. Proteins placed by automatic annotation (unreviewed entries).

Member: tagaturonate reductase (EC 1.1.1.58). Genes: uxaB (SAMN05444350_11375, A0A1M6FYS7)
  D-altronate + NAD(+) = keto-D-tagaturonate + NADH + H(+) [RHEA:17813]
Member: mannonate dehydratase (EC 4.2.1.8). Genes: SAMN05444350_10273 (A0A1M6AXJ0), uxuA (SAMN05444350_10629, A0A1M6D8W3), uxuA (SAMN05444350_14218, A0A1M6KXH0)
  D-mannonate = 2-dehydro-3-deoxy-D-gluconate + H2O [RHEA:20097]
Member: glucuronate isomerase (EC 5.3.1.12). Genes: uxaC (SAMN05444350_11377, A0A1M6FZ36)
  aldehydo-D-galacturonate = keto-D-tagaturonate [RHEA:27702]
  D-glucuronate = D-fructuronate [RHEA:13049]
